Gut microbiome atlas model msp_0264, a genome-scale metabolic model of Parabacteroides sp. SN4 (metagenomic species pangenome msp_0264): subsystems with one or two reactions
The model file names no subsystems; reactions are grouped by the subsystem or pathway that their identifiers have in BiGG, VMH, KEGG or MetaCyc, so a group may be only a fragment of its pathway.

(aminomethyl)phosphonate degradation
1. Pyrophosphate phosphohydrolase (rxn00001), EC 3.6.1.1
   H2O + PPi => 2 Phosphate + 2 H+  (cytosol)

pyruvate fermentation to acetate and lactate I
1. pyruvate:NAD+ 2-oxidoreductase (CoA-acetylating) (rxn00154), EC 1.2.4.1, 1.8.1.4, 2.3.1.12, 1.2.1.51
   NAD + CoA + Pyruvate => NADH + CO2 + Acetyl-CoA  (cytosol)

superoxide radicals degradation
1. Superoxide:superoxide oxidoreductase (rxn00206), EC 1.15.1.1
   2 O2- => O2 + H2O2  (cytosol)

glucose and glucose-1-phosphate degradation
1. D-Glucose-1-phosphate phosphohydrolase (rxn00221), EC 3.1.3.10
   H2O + Glucose-1-phosphate => Phosphate + D-Glucose + H+  (cytosol)

D-Alanine metabolism
1. L-Alanine racemase (rxn00283), EC 5.1.1.1
   L-Alanine <=> D-Alanine  (cytosol)
2. D-AlanineD-Alanine ligase (ADP-forming) (rxn00851), EC 6.3.2.4
   ATP + 2 D-Alanine => ADP + Phosphate + H+ + Ala-Ala  (cytosol)

superpathway of chorismate metabolism
1. GTP 7,8-8,9-dihydrolase (rxn00299), EC 3.5.4.16
   H2O + GTP => Formate + H+ + 7,8-Dihydroneopterin 3'-triphosphate  (cytosol)
2. ATP:2,3-dihydroxybenzoate adenylyltransferase (rxn01093), EC 2.7.7.58, 6.3.2.-
   ATP + H+ + 2,3-Dihydroxybenzoate <=> PPi + (2,3-Dihydroxybenzoyl)adenylate  (cytosol)

Lysine degradation
1. L-Lysine 2,3-aminomutase (rxn00321), EC 5.4.3.2
   L-Lysine <=> L-beta-Lysine  (cytosol)
2. 5,10-Methylenetetrahydrofolate:glycine hydroxymethyltransferase (rxn02351), EC 2.1.2.1, 4.1.2.-
   Glycine + 4-Trimethylammoniobutanal <=> 3-Hydroxy-N6,N6,N6-trimethyl-L-lysine  (cytosol)

S-methyl-5-thio-alpha-D-ribose 1-phosphate degradation II
1. O-Acetyl-L-homoserine acetate-lyase (adding methanethiol) (rxn00453), EC 2.5.1.49, 4.2.99.10
   MTTL + O-Acetyl-L-homoserine => Acetate + L-Methionine + H+  (cytosol)

pentose phosphate pathway (oxidative branch) I
1. D-Glucose-6-phosphate:NADP+ 1-oxoreductase (rxn00604), EC 1.1.1.49
   NADP + D-glucose-6-phosphate <=> NADPH + H+ + 6-phospho-D-glucono-1-5-lactone  (cytosol)

sorbitol biosynthesis II
1. D-Glucose:D-fructose oxidoreductase (rxn00633), EC 1.1.99.28
   D-Glucose + D-Fructose => Gluconolactone + Sorbitol  (cytosol)

beta-alanine biosynthesis II
1. Propanoate:CoA ligase (AMP-forming) (rxn00674), EC 6.2.1.17, 6.2.1.1
   ATP + CoA + H+ + Propionate => PPi + AMP + Propionyl-CoA  (cytosol)

glycerol degradation V
1. Phosphoenolpyruvate:glycerone phosphotransferase (rxn00745), EC 2.7.1.121
   Phosphoenolpyruvate + Glycerone => Pyruvate + Glycerone-phosphate  (cytosol)

choline-O-sulfate degradation
1. Choline sulfate sulfohydrolase (rxn00756), EC 3.1.6.6
   H2O + Choline sulfate => Sulfate + H+ + Choline  (cytosol)

Carbon fixation in photosynthetic organisms
1. D-Fructose 6-phosphate:D-glyceraldehyde-3-phosphate glycolaldehyde (rxn00785), EC 2.2.1.1
   D-fructose-6-phosphate + Glyceraldehyde3-phosphate <=> D-Xylulose5-phosphate + D-Erythrose4-phosphate  (cytosol)
2. Sedoheptulose 1,7-bisphosphate D-glyceraldehyde-3-phosphate-lyase (rxn01334), EC 4.1.2.13
   Sedoheptulose 1,7-bisphosphate <=> Glycerone-phosphate + D-Erythrose4-phosphate  (cytosol)

superpathway of (Kdo)2-lipid A biosynthesis
1. D-Arabinose-5-phosphate ketol-isomerase (rxn01117), EC 5.3.1.13
   D-Arabinose5-phosphate <=> D-Ribulose5-phosphate  (cytosol)

succinoglycan biosynthesis
1. UDP galactose:undecaprenyl-phosphate galactose phosphotransferase (rxn01119), EC 2.7.8.6
   UDP-galactose + Undecaprenylphosphate <=> UMP + alpha-D-Galactosyl-diphosphoundecaprenol  (cytosol)

L-idonate degradation
1. D-Gluconate:NAD+ 5-oxidoreductase (rxn01276), EC 1.1.1.69
   NADH + H+ + 5-Dehydrogluconate => NAD + GLCN  (cytosol)
2. D-Gluconate:NADP+ 5-oxidoreductase (rxn01278), EC 1.1.1.69
   NADPH + H+ + 5-Dehydrogluconate => NADP + GLCN  (cytosol)

sedoheptulose bisphosphate bypass
1. ATP:Sedoheptulose 7-phosphate 1-phosphotransferase (rxn01343), EC 2.7.1.11
   ATP + Sedoheptulose7-phosphate => ADP + Sedoheptulose 1,7-bisphosphate  (cytosol)

L-lysine biosynthesis I
1. L-Aspartate-4-semialdehyde hydro-lyase (adding pyruvate and (rxn01644), EC 4.2.1.52
   Pyruvate + L-Aspartate4-semialdehyde => 2 H2O + H+ + Dihydrodipicolinate  (cytosol)

Phosphonate and phosphinate metabolism
1. CTP:choline-phosphate cytidylyltransferase (rxn01885), EC 2.7.7.15
   CTP + H+ + 2-Trimethylaminoethylphosphonate <=> PPi + CMP-2-trimethylaminoethylphosphonate  (cytosol)
2. acetyl-CoA:demethylphosphinothricin N-acetyltransferase (rxn14043), EC 2.3.1.-, 2.3.1.183
   Acetyl-CoA + Demethylphosphinothricin <=> CoA + N-Adpt  (cytosol)

glycocholate metabolism (bacteria)
1. 3alpha,7alpha,12alpha-Trihydroxy-5beta-cholanate:NAD+ (rxn02012), EC 1.1.1.159
   NADH + H+ + 3alpha,12alpha-Dihydroxy-7-oxo-5beta-cholanate => NAD + Cholate  (cytosol)

Tropane, piperidine and pyridine alkaloid biosynthesis
1. pseudotropine:NADP+ 3-oxidoreductase (rxn02033), EC 1.1.1.206, 1.1.1.236
   NADPH + H+ + Tropinone => NADP + Tropine  (cytosol)

Penicillin and cephalosporin biosynthesis
1. Cephalosporin-C acetylhdrolase (rxn02196), EC 3.1.1.41
   H2O + Cephalosporin C => Acetate + H+ + Deacetylcephalosporin C  (cytosol)

methylglyoxal degradation VI
1. (R)-Propane-1,2-diol:NAD+ oxidoreductase (rxn02209), EC 1.1.1.77
   NADH + H+ + D-Lactaldehyde => NAD + (R)-1,2-Propanediol  (cytosol)

superpathway of seleno-compound metabolism
1. O3-Acetyl-L-serine acetate-lyase (adding hydrogen sulfide) (rxn02571), EC 2.5.1.47
   O-Acetyl-L-serine + Selenide <=> Acetate + H+ + Selenocysteine  (cytosol)

D-Arginine and D-ornithine metabolism
1. D-threo-2,4-diaminopentanoate:NADP+ oxidoreductase(phosphorylating) (rxn02931), EC 1.2.1.12, 1.4.1.12
   H2O + NADP + 2,4-Diaminopentanoate <=> NADPH + NH3 + H+ + 2-Amino-4-oxopentanoate  (cytosol)

lactose degradation II
1. 3-Ketolactose galactohydrolase (rxn03273), EC 3.2.1.23
   H2O + 3-Ketolactose => beta-D-Glucose + 3-Keto-beta-D-galactose  (cytosol)

Phenylpropanoid biosynthesis
1. beta-D-Glucosyl-2-coumarinate glucohydrolase (rxn03402), EC 3.2.1.21
   H2O + beta-D-Glucosyl-2-coumarinate => D-Glucose + 2-Coumarinate  (cytosol)
2. S-adenosyl-L-methionine:caffeoyl-CoA 3-O-methyltransferase (rxn04432), EC 2.1.1.104
   S-Adenosyl-L-methionine + 5-Hydroxyferuloyl-CoA <=> S-Adenosyl-homocysteine + H+ + Sinapoyl-CoA  (cytosol)

Chlorocyclohexane and chlorobenzene degradation
1. 2,5-dichloro-2,5-cyclohexadiene-1,4-diol:NAD+ oxidoreductase (rxn03557), EC 1.3.1.-
   NAD + 2,5-Dichloro-2,5-cyclohexadiene-1,4-diol => NADH + H+ + 2,5-Dichlorohydroquinone  (cytosol)

Polycyclic aromatic hydrocarbon degradation
1. cis-4,5-dihydroxycyclohexa-1(6),2-diene-1,2-dicarboxylate:NAD+ (rxn03587), EC 1.3.1.64
   NAD + Phthalate-4,5-cis-dihydrodiol => NADH + H+ + 4,5-Dihydroxyphthalate  (cytosol)

Styrene degradation
1. AMID5 (rxn03839), EC 3.5.1.4
   H2O + Acrylamide => NH3 + Acrylate  (cytosol)
2. phenylacetonitrile aminohydrolase (rxn07645), EC 3.5.5.1
   NH3 + PACT => 2 H2O + H+ + Benzyl cyanide  (cytosol)

poly(ribitol phosphate) wall teichoic acid biosynthesis I (B. subtilis)
1. UDP-N-acetyl-D-mannosamine:N-acetyl-beta-D- (rxn03852), EC 2.4.1.187
   UDP-N-acetyl-D-mannosamine + Undecaprenyl diphospho N-acetyl-glucosamine <=> UDP + N-Acetyl-beta-D-mannosaminyl-1,4-N-acetyl-D- glucosaminyldiphosphoundecaprenol  (cytosol)

acetyl-CoA fermentation to butanoate II
1. (S)-3-Hydroxybutanoyl-CoA:NADP+ oxidoreductase (rxn03861), EC 1.1.1.157
   NADPH + H+ + Acetoacetyl-CoA => NADP + 3-Hydroxybutanoyl-CoA  (cytosol)

Aminobenzoate degradation
1. Acylamide aminohydrolase (rxn03869), EC 3.5.1.4
   H2O + Benzamide => NH3 + Benzoate  (cytosol)
2. Nitrile aminohydrolase (rxn03870), EC 3.5.5.1
   2 H2O + Cyanobenzene <=> NH3 + Benzoate  (cytosol)

Butirosin and neomycin biosynthesis
1. FMNH2:NAD+ oxidoreductase (rxn03974), EC 1.5.1.29
   NADH + FMN + H+ => NAD + FMNH2  (cytosol)
2. FMNH2:NADP+ oxidoreductase (rxn03975), EC 1.5.1.29
   NADPH + FMN + H+ => NADP + FMNH2  (cytosol)

Polyketide sugar unit biosynthesis
1. rxn04285, EC 2.6.1.89
   2-Oxoglutarate + dTDP-3-amino-3,6-dideoxy-D-glucose => L-Glutamate + dTDP-3-oxo-6-deoxy-D-glucose  (cytosol)
2. rxn04288, EC 2.6.1.-
   2-Oxoglutarate + dTDP-3-amino-3,4,6-trideoxy-D-glucose => L-Glutamate + dTDP-3-oxo-4,6-dideoxy-D-glucose  (cytosol)

Biosynthesis of ansamycins
1. sedoheptulose-7-phosphate:D-glyceraldehyde-3-phosphate (rxn04443), EC 2.2.1.1
   ribose-5-phosphate + Aminofructose 6-phosphate => Sedoheptulose7-phosphate + Iminoerythrose 4-phosphate  (cytosol)
2. rxn04447
   NADH + H+ + UDP-3-ketoglucose => NAD + UDP-glucose  (cytosol)

Biosynthesis of vancomycin group antibiotics
1. rxn04480
   H+ + Pyridoxamine phosphate + dTDP 1-ester with (6R)-5,6-dihydro-4-hydroxy-6-methyl-5-oxo-2H-pyran <=> Pyridoxal phosphate + dTDP-3-amino-2,3,6-trideoxy-D-threo-hexopyranos-4-ulose  (cytosol)

Naphthalene degradation
1. alcohol:NAD+ oxidoreductase (rxn04726), EC 1.1.1.1
   NADH + H+ + 1-Naphthaldehyde => NAD + 1-Naphthalenemethanol  (cytosol)
2. alcohol:NAD+ oxidoreductase (rxn04736), EC 1.1.1.1
   NADH + H+ + 2-Naphthaldehyde => NAD + (2-Naphthyl)methanol  (cytosol)

Metabolism of xenobiotics by cytochrome P450
1. 1,2-Dihydronaphthalene-1,2-diol dehydrogenase (rxn04822), EC 1.3.1.20
   NADP + 1,2-Dihydronaphthalene-1,2-diol => NADPH + H+ + 1,2-Naphthalenediol  (cytosol)

colanic acid building blocks biosynthesis
1. rxn04865, EC 1.1.1.271
   GDP-4-dehydro-D-rhamnose <=> GDP-4-keto-6-L-deoxygalactose  (cytosol)

adenosylcobalamin biosynthesis II (aerobic)
1. S-adenosyl-L-methionine:precorrin-1 C-methyltransferase (rxn05006), EC 2.1.1.107
   S-Adenosyl-homocysteine + H+ + Precorrin 2 => S-Adenosyl-L-methionine + Precorrin 1  (cytosol)
2. S-adenosyl-L-methionine:uroporphyrinogen-III C-methyltransferase (rxn05005), EC 2.1.1.107
   S-Adenosyl-homocysteine + H+ + Precorrin 1 => S-Adenosyl-L-methionine + UroporphyrinogenIII  (cytosol)

glycine betaine biosynthesis IV (from glycine)
1. S-adenosyl-L-methionine:sarcosine N-methyltransferase (rxn05010), EC 2.1.1.156, 2.1.1.157
   S-Adenosyl-L-methionine + Sarcosine => S-Adenosyl-homocysteine + H+ + Dimethylglycine  (cytosol)

tetrahydropteridine recycling
1. 5,6,7,8-tetrahydropteridine:NADH+ oxidoreductase (rxn05087), EC 1.5.1.34
   NAD + Tetrahydropteridine => NADH + H+ + Dihydropteridine  (cytosol)
2. 5,6,7,8-tetrahydropteridine:NADPH+ oxidoreductase (rxn05088), EC 1.5.1.34
   NADP + Tetrahydropteridine => NADPH + H+ + Dihydropteridine  (cytosol)

long-chain fatty acid activation
1. fatty-acid--CoA ligase (tetradecanoate) (rxn05736), EC 6.2.1.3
   ATP + CoA + H+ + Myristic acid => PPi + AMP + Myristoyl-CoA  (cytosol)

N-Glycan biosynthesis
1. GDPmannose:dolichyl-phosphate O-beta-D-mannosyltransferase (rxn05918), EC 2.4.1.83
   GDP-mannose + Dolichyl phosphate <=> GDP + Dolichyl phosphate D-mannose  (cytosol)

Glycosphingolipid biosynthesis - ganglio series
1. N-Acetyl-D-galactosaminyl-(N-acetylneuraminyl)-D-galactosyl-D- (rxn06737), EC 3.2.1.52
   H2O + GM2 => N-Acetyl-D-chondrosamine + GM3  (cytosol)

UREA CYCLE
1. rxn07456, EC 6.3.5.5
   2 ATP + NH3 + H2CO3 => 2 ADP + Phosphate + H+ + Carbamoylphosphate  (cytosol)

vancomycin resistance I
1. D-Ala-D-Ala dipeptidase (rxn07466), EC 3.4.13.22, 3.4.17.14
   H2O + Ala-Ala <=> 2 D-Alanine  (cytosol)

Biosynthesis of unsaturated fatty acids
1. rxn07573, EC 1.1.1.-
   NADPH + H+ + 3-Oxostearoyl-CoA => NADP + 3-Hydroxystearoyl-CoA  (cytosol)

Lipoic acid metabolism
1. octanoyl-[acp]:protein N6-octanoyltransferase (rxn07580), EC 2.3.1.181
   Octanoyl-ACP + Apoprotein => H+ + ACP + Protein N6-(octanoyl)lysine  (cytosol)
2. protein N6-(octanoyl)lysine:sulfur sulfurtransferase (rxn14033), EC 2.8.1.8
   2 S-Adenosyl-L-methionine + 2 S + Protein N6-(octanoyl)lysine => 2 L-Methionine + 2 5'-Deoxyadenosine + Protein N6-(lipoyl)lysine  (cytosol)

enterobacterial common antigen biosynthesis
1. UDP-N-acetylglucosamine:undecaprenylphosphate N-acetylglucosamine -1-phosphate transferase (rxn08040), EC 2.7.8.33
   UDP-N-acetylglucosamine + Undecaprenylphosphate <=> UMP + Undecaprenyl diphospho N-acetyl-glucosamine  (cytosol)

superpathway of cytosolic glycolysis (plants), pyruvate dehydrogenase and TCA cycle
1. 2-Oxogluterate dehydrogenase (rxn08094), EC 1.2.4.2, 1.8.1.4, 2.3.1.61
   NAD + CoA + 2-Oxoglutarate => NADH + CO2 + Succinyl-CoA  (cytosol)

superpathway of fatty acid biosynthesis II (plant)
1. enoyl-[acyl-carrier-protein] reductase (NADH) (n-C16:0) (rxn08392), EC 1.3.1.9
   NADH + H+ + (2E)-Hexadecenoyl-[acp] => NAD + Palmitoyl-ACP  (cytosol)

palmitate biosynthesis I (animals and fungi)
1. enoyl-[acyl-carrier-protein] reductase (NADPH) (n-C16:0) (rxn08393), EC 1.3.1.10
   NADPH + H+ + (2E)-Hexadecenoyl-[acp] => NADP + Palmitoyl-ACP  (cytosol)

superpathway of branched chain amino acid biosynthesis
1. ketol-acid reductoisomerase (2-Acetolactate) (rxn08764), EC 1.1.1.86
   NADPH + H+ + 2-Aceto-2-hydroxybutanoate => NADP + 2,3-Dihydroxy-3-methylvalerate  (cytosol)

spermine and spermidine degradation I
1. Spermidine acetyltransferase (rxn09264), EC 2.3.1.57
   Acetyl-CoA + Spermidine => CoA + H+ + N1-Acetylspermidine  (cytosol)

Xylene degradation
1. methylmalonate-semialdehyde dehydrogenase (propanol) (rxn09944), EC 1.2.1.27
   NAD + CoA + Propanal => NADH + H+ + Propionyl-CoA  (cytosol)

superpathway of phospholipid biosynthesis I (bacteria)
1. stearoyl-glycerol-3-phosphate O-acyltransferase (rxn10204), EC 2.3.1.15
   Glycerol-3-phosphate + strcoa => CoA + 1-octadecanoyl-sn-glycerol 3-phosphate  (cytosol)

Flavone and flavonol biosynthesis
1. beta-D-glucuronoside glucuronosohydrolase (rxn11513), EC 3.2.1.31
   H2O + Luteolin 7-O-[beta-D-glucuronosyl-(1->2)-beta-D-glucuronide]-4'-O-beta-D- glucuronide => Glucuronate + Luteolin 7-O-beta-D-diglucuronide  (cytosol)

1,5-anhydrofructose degradation
1. 1,5-anhydro-D-mannitol:NADP+ oxidoreductase (rxn11728), EC 1.1.1.292
   NADPH + H+ + 1,5-Anhydro-D-fructose => NADP + 1,5-Anhydro-D-mannitol  (cytosol)

sulfide oxidation III (persulfide dioxygenase)
1. S-sulfanylglutathione:oxygen oxidoreductase (rxn14050), EC 1.13.11.18
   H2O + O2 + S-Sulfanylglutathione => GSH + Sulfite  (cytosol)

Chloroalkane and chloroalkene degradation
1. trans-3-Chloro-2-propene-1-ol:NAD+ oxidoreductase (rxn14054), EC 1.1.1.1
   NAD + trans-3-Chloro-2-propene-1-ol <=> NADH + H+ + 3-Chloroallyl aldehyde  (cytosol)
2. cis-3-Chloro-2-propene-1-ol:NAD+ oxidoreductase (rxn14089), EC 1.1.1.1
   NAD + cis-3-Chloro-2-propene-1-ol <=> NADH + H+ + cis-3-Chloroallyl aldehyde  (cytosol)

ketogluconate metabolism
1. 2-dehydro-L-idonate:NADP+ 5-oxidoreductase (rxn14063), EC 1.1.1.274
   NADP + L-Sorbosonate <=> NADPH + H+ + 2,5-diketo-D-gluconate  (cytosol)

ATP biosynthesis
1. ATP synthase (four protons for one ATP) (periplasm) (rxn08173), EC 3.6.3.14, 7.1.2.2
   ADP [cytosol] + Phosphate [cytosol] + 4 H+ [extracellularC] => H2O [cytosol] + ATP [cytosol] + 3 H+ [cytosol]

L-leucine degradation I
1. 4-Methyl-2-oxopentanoate:NAD+ oxidoreductase (rxn01207_1), EC 1.2.1.25
   ADP + Phosphate + Isovaleryl-CoA => ATP + CoA + Isovaleric acid  (cytosol)